# Butanoate metabolism - Propionimicrobium sp. PCR01-08-3
KEGG pathway prop00650
Organism: Propionimicrobium sp. PCR01-08-3 (Prokaryotes > Bacteria > Actinomycetota > Propionimicrobium)
Projected from a reference pathway through KEGG orthologs, so not all of it need apply to this organism.
Class: Metabolism > Carbohydrate metabolism

GABA (gamma-Aminobutyrate) shunt (module M00027, partly present):
(1) L-Glutamate => 4-Aminobutanoate. L-Glutamate <=> 4-Aminobutanoate + CO2 (R00261, EC 4.1.1.15). Catalysed by glutamate decarboxylase: QQ658_02650.
(2) 4-Aminobutanoate <=> Succinate semialdehyde. Reaction R01648 or R10178. No gene is listed for this step.
(3) Succinate semialdehyde => Succinate. Succinate semialdehyde + NAD+ + H2O <=> Succinate + NADH + H+ (R00713, EC 1.2.1.16). Catalysed by succinate-semialdehyde dehydrogenase / glutarate-semialdehyde dehydrogenase: QQ658_07615. Alternatively: Succinate semialdehyde + NADP+ + H2O <=> Succinate + NADPH + H+ (R00714, EC 1.2.1.16, 1.2.1.79). Catalysed by succinate-semialdehyde dehydrogenase / glutarate-semialdehyde dehydrogenase: QQ658_07615.

Further reactions:
  Acetyl-CoA <=> Acetoacetyl-CoA. 2 Acetyl-CoA <=> CoA + Acetoacetyl-CoA (R00238, EC 2.3.1.9). Catalysed by acetyl-CoA C-acetyltransferase: QQ658_11930.
  Succinate <=> Fumarate. Quinone + Succinate <=> Hydroquinone + Fumarate (R02164, EC 1.3.5.1). Catalysed by succinate dehydrogenase flavoprotein subunit: QQ658_08255; succinate dehydrogenase iron-sulfur subunit: QQ658_08250; succinate dehydrogenase cytochrome b subunit: QQ658_08260.
  Pyruvate => (S)-2-Acetolactate. (S)-2-Acetolactate + CO2 <=> 2 Pyruvate (R00226, EC 2.2.1.6). Catalysed by acetolactate synthase I/II/III large subunit: QQ658_04475; acetolactate synthase I/III small subunit: ilvN (QQ658_04480).
  Pyruvate => Acetyl-CoA. 2 Reduced ferredoxin + Acetyl-CoA + CO2 + 2 H+ <=> 2 Oxidized ferredoxin + Pyruvate + CoA (R01196, EC 1.2.7.1, 1.2.7.11). Catalysed by 2-oxoglutarate/2-oxoacid ferredoxin oxidoreductase subunit alpha: QQ658_01915; 2-oxoglutarate/2-oxoacid ferredoxin oxidoreductase subunit beta: QQ658_01910; pyruvate-ferredoxin/flavodoxin oxidoreductase: nifJ (QQ658_02750), QQ658_06705, nifJ (QQ658_12805).
  Butanal => Butanoyl-CoA. Butanal + CoA + NAD+ <=> Butanoyl-CoA + NADH + H+ (R01172, EC 1.2.1.10). Catalysed by acetaldehyde dehydrogenase (acetylating): QQ658_11525; acetaldehyde dehydrogenase / alcohol dehydrogenase: adhE (QQ658_14585).
  Butanoyl-CoA => Crotonoyl-CoA. Butanoyl-CoA + FAD <=> FADH2 + Crotonoyl-CoA (R01175, EC 1.3.8.1). Catalysed by butyryl-CoA dehydrogenase: QQ658_08410.
  Crotonoyl-CoA <=> (S)-3-Hydroxybutanoyl-CoA. (S)-3-Hydroxybutanoyl-CoA <=> Crotonoyl-CoA + H2O (R03026, EC 4.2.1.150). Catalysed by short-chain-enoyl-CoA hydratase: QQ658_08385.
  (S)-3-Hydroxybutanoyl-CoA <=> Acetoacetyl-CoA. (S)-3-Hydroxybutanoyl-CoA + NADP+ <=> Acetoacetyl-CoA + NADPH + H+ (R01976, EC 1.1.1.157). Catalysed by 3-hydroxybutyryl-CoA dehydrogenase: QQ658_05265.
  (R)-3-Hydroxybutanoyl-CoA <=> Crotonoyl-CoA. (R)-3-Hydroxybutanoyl-CoA <=> Crotonoyl-CoA + H2O (R03027, EC 4.2.1.55). Catalysed by 3-hydroxybutyryl-CoA dehydratase: QQ658_08415.
  Glutaconyl-1-CoA => Crotonoyl-CoA. Glutaconyl-1-CoA <=> Crotonoyl-CoA + CO2 (R03028, EC 1.3.8.6, 7.2.4.5). Catalysed by carboxybiotin decarboxylase: QQ658_07045; glutaconyl-CoA/methylmalonyl-CoA decarboxylase subunit gamma: QQ658_07050; glutaconyl-CoA/methylmalonyl-CoA decarboxylase subunit delta: QQ658_07055.

Compounds on the reference map, across all species:
Pyruvate; Acetyl-CoA; L-Glutamate; 2-Oxoglutarate; Succinate; Succinyl-CoA; Fumarate; Methanol; Butanoyl-CoA; Acetoacetate; Acetone; Succinate semialdehyde; Butanoic acid; Acetoacetyl-CoA; 4-Aminobutanoate; (S)-3-Hydroxy-3-methylglutaryl-CoA; (R)-Malate; Diacetyl; (R)-Acetoin; Crotonoyl-CoA; 4-Hydroxybutanoic acid; (R)-3-Hydroxybutanoate; (S)-3-Hydroxybutanoyl-CoA; Maleic acid; Butanal; (S)-Acetoin; Propan-2-ol; Vinylacetyl-CoA; Glutaconyl-1-CoA; Butanoylphosphate; 2-Hydroxyglutarate; (R,R)-Butane-2,3-diol; (S,S)-Butane-2,3-diol; 2-Hydroxyglutaryl-CoA; (R)-3-Hydroxybutanoyl-CoA; (R)-3-((R)-3-Hydroxybutanoyloxy)butanoate; (S)-2-Acetolactate; 1-Butanol; Poly-beta-hydroxybutyrate; 3-Butynoate; 3-Butyn-1-al; 3-Butyn-1-ol; 4-Hydroxybutyryl-CoA; Methyl acetate; meso-2,3-Butanediol; Propane; Butane

Related pathways:
  Glycolysis / Gluconeogenesis; Citrate cycle (TCA cycle); Alanine, aspartate and glutamate metabolism; Arginine and proline metabolism; Pyruvate metabolism; Vitamin B6 metabolism
